Pantothenate/CoA biosynthesis in Lichenihabitans psoromatis PAMC 29148

Genome GCF_004323635.1 (Alphaproteobacteria); 8 of 13 orthologous groups present.

- PanB, Ketopantoate hydroxymethyltransferase (COG0413; EC 2.1.2.11): EY713_RS17920 (WP_131117531.1, 272 aa)
- PanE, Ketopantoate reductase (COG1893; EC 1.1.1.169): EY713_RS03465 (WP_131113578.1, 343 aa)
- GadA, Aspartate 1-decarboxylase (COG0076; EC 4.1.1.11): EY713_RS04040 (WP_131113679.1, 604 aa)
- PanC, Pantothenate synthetase (pantoate--beta-alanine ligase, AMP-forming) (COG0414; EC 6.3.2.1): EY713_RS15155 (WP_131116213.1, 286 aa)
- CoaA, Pantothenate kinase (COG1072; EC 2.7.1.33): EY713_RS06430 (WP_131114079.1, 322 aa)
- CoaBC, Phosphopantothenoylcysteine synthetase (COG0452; EC 4.1.1.36;EC 6.3.2.5): EY713_RS11815 (WP_131115070.1, 429 aa)
- CoaD, Phosphopantetheine adenylyltransferase (COG0669; EC 2.7.7.3): EY713_RS17440 (WP_131117275.1, 169 aa)
- CoaE, Dephospho-CoA kinase (COG0237; EC 2.7.1.24): EY713_RS07565 (WP_131114258.1, 202 aa)
Not found in this genome: PanD (COG0853), aPPS (COG1701), PanK (COG5146), PoK (COG1829), CAB4 (COG1019)
